Path2Models BMID000000140399: Lysine degradation
Organism: Toxoplasma gondii ME49
17 reactions and 10 genes.
The model assigns no subsystems; reactions are grouped by the KEGG pathway of their KEGG reaction, so a group may be only a fragment of its pathway. Arrows are two-way because the pipeline did not curate directions.

1. (S)-3-Hydroxybutanoyl-CoA hydro-lyase, EC 4.2.1.-, 4.2.1.116, 4.2.1.17, 4.2.1.55
   H2O + crotonoyl-CoA(4-) <-> (S)-3-hydroxybutanoyl-CoA(4-)  (intracellular)
   Genes: TGME49_317705 [TGME49_117700]
   KEGG R03026

2. (S)-3-Hydroxybutanoyl-CoA:NAD+ oxidoreductase, EC 1.1.1.157, 1.1.1.211, 1.1.1.35
   H(+) + NADH(2-) + acetoacetyl-CoA(4-) <-> (S)-3-hydroxybutanoyl-CoA(4-) + NAD(+)  (intracellular)
   Genes: TGME49_232090 [TGME49_032090]
   KEGG R01975

3. Butanoyl-CoA:(acceptor) 2,3-oxidoreductase, EC 1.3.1.44, 1.3.8.1, 1.3.99.2
   H(+) + NADH(2-) + crotonoyl-CoA(4-) <-> butanoyl-CoA + NAD(+)  (intracellular)
   Genes: TGME49_247500 [TGME49_047500] or TGME49_266270 [TGME49_066270]
   KEGG R01171

4. N6-(L-1,3-Dicarboxypropyl)-L-lysine:NAD+ oxidoreductase (L-lysine-forming), EC 1.5.1.7
   H2O + L-saccharopine + NAD(+) <-> H(+) + NADH(2-) + 2-oxoglutarate + L-lysinium(1+)  (intracellular)
   KEGG R00715

5. L-2-aminoadipate:2-oxoglutarate aminotransferase, EC 2.6.1.39
   2-oxoglutarate + L-2-aminoadipate <-> 2-oxoadipate(2-) + L-glutamate  (intracellular)
   KEGG R01939

6. 2-Oxoadipate:lipoamde 2-oxidoreductase(decarboxylating and acceptor-succinylating), EC 1.2.4.2
   2 H(+) + 2-oxoadipate(2-) + Enzyme N6-(lipoyl)lysine <-> CO(2) + [Dihydrolipoyllysine-residue succinyltransferase] S-glutaryldihydrolipoyllysine  (intracellular)
   Genes: TGME49_244200 [TGME49_044200]
   KEGG R01940

7. Glutaryl-CoA:dihydrolipoamide S-succinyltransferase, EC 2.3.1.61
   dihydrolipoylprotein + glutaryl-CoA(5-) <-> CoA + [Dihydrolipoyllysine-residue succinyltransferase] S-glutaryldihydrolipoyllysine  (intracellular)
   Genes: TGME49_219550 [TGME49_019550]
   KEGG R02571

8. Glutaryl-CoA:(acceptor) 2,3-oxidoreductase (decarboxylating), EC 1.3.8.6, 1.3.99.7
   CO(2) + crotonoyl-CoA(4-) + a reduced electron-transfer flavoprotein <-> Electron-transferring flavoprotein + glutaryl-CoA(5-)  (intracellular)
   Genes: TGME49_231900 [TGME49_031900]
   KEGG R02488

9. L-lysine carboxy-lyase (cadaverine-forming), EC 4.1.1.18
   H(+) + L-lysinium(1+) <-> CO(2) + cadaverine  (intracellular)
   Genes: MetaCyc_72_M00687_MONOMER
   KEGG R00462

10. N6-(L-1,3-Dicarboxypropyl)-L-lysine:NADP+ oxidoreductase, EC 1.5.1.10, 1.5.1.9
   H2O + L-saccharopine + NADP(+) <-> H(+) + allysine zwitterion + NADPH + L-glutamate  (intracellular)
   KEGG R02315

11. L-2-Aminoadipate-6-semialdehyde:NADP+ 6-oxidoreductase, EC 1.2.1.31
   H2O + allysine zwitterion + NADP(+) <-> 2 H(+) + L-2-aminoadipate + NADPH  (intracellular)
   KEGG R03103

12. L-Lysine 2,3-aminomutase, EC 5.4.3.2
   L-lysinium(1+) <-> (3S)-3,6-diammoniohexanoate  (intracellular)
   KEGG R00461

13. (3S)-3,6-Diaminohexanoate 5,6-aminomutase, EC 5.4.3.3
   (3S)-3,6-diammoniohexanoate <-> (3S,5S)-3,5-diammoniohexanoate  (intracellular)
   KEGG R03275

14. L-erythro-3,5-diaminohexanoate:NAD+ oxidoreductase (deaminating), EC 1.4.1.11, 1.4.1.-
   H(+) + NADH(2-) + NH4(+) + (5S)-5-amino-3-oxohexanoic acid zwitterion <-> (3S,5S)-3,5-diammoniohexanoate + H2O + NAD(+)  (intracellular)
   KEGG R03349

15. Acetyl-CoA:acetyl-CoA C-acetyltransferase, EC 2.3.1.16, 2.3.1.9
   CoA + acetoacetyl-CoA(4-) <-> 2 acetyl-CoA(4-)  (intracellular)
   Genes: TGME49_301120 [TGME49_101120]
   KEGG R00238

16. R04313, EC 3.4.-.-
   2 H2O + Protein N6,N6,N6-trimethyl-L-lysine <-> N(6),N(6),N(6)-trimethyl-L-lysine + 2 protein polypeptide chain  (intracellular)
   Genes: TGME49_300060 [TGME49_100060]
   KEGG R04313

17. L-3-Aminobutyryl-CoA ammonia-lyase, EC 4.3.1.14
   NH4(+) + crotonoyl-CoA(4-) <-> L-3-aminobutanoyl-CoA(3-)  (intracellular)
   KEGG R03030